Organism: Pseudogymnoascus verrucosus. Proteins placed by automatic annotation (unreviewed entries).

Sub-pathway: 5-amino-1-(5-phospho-D-ribosyl)imidazole from N(2)-formyl-N(1)-(5-phospho-D-ribosyl)glycinamide
Step 1 of 2: phosphoribosylformylglycinamidine synthase (EC 6.3.5.3). Genes: VE01_06095 (A0A1B8GJC1)
  N(2)-formyl-N(1)-(5-phospho-beta-D-ribosyl)glycinamide + L-glutamine + ATP + H2O = 2-formamido-N(1)-(5-O-phospho-beta-D-ribosyl)acetamidine + L-glutamate + ADP + phosphate + H(+) [RHEA:17129]
Step 2 of 2: phosphoribosylformylglycinamidine cyclo-ligase (EC 6.3.3.1); phosphoribosylamine--glycine ligase (EC 6.3.4.13). Genes: VE01_05216 (A0A1B8GI25)
  2-formamido-N(1)-(5-O-phospho-beta-D-ribosyl)acetamidine + ATP = 5-amino-1-(5-phospho-beta-D-ribosyl)imidazole + ADP + phosphate + H(+) [RHEA:23032]
  5-phospho-beta-D-ribosylamine + glycine + ATP = N(1)-(5-phospho-beta-D-ribosyl)glycinamide + ADP + phosphate + H(+) [RHEA:17453]

Sub-pathway: 5-amino-1-(5-phospho-D-ribosyl)imidazole-4-carboxylate from 5-amino-1-(5-phospho-D-ribosyl)imidazole (carboxylase route)
Step 1 of 1: phosphoribosylaminoimidazole carboxylase (EC 4.1.1.21). Genes: ADE2 (VE01_02802, A0A1B8GUK5)
  5-amino-1-(5-phospho-D-ribosyl)imidazole-4-carboxylate + H(+) = 5-amino-1-(5-phospho-beta-D-ribosyl)imidazole + CO2 [RHEA:10792]

Sub-pathway: 5-amino-1-(5-phospho-D-ribosyl)imidazole-4-carboxamide from 5-amino-1-(5-phospho-D-ribosyl)imidazole-4-carboxylate
Step 2 of 2: adenylosuccinate lyase (EC 4.3.2.2). Genes: ADE13 (VE01_06698, A0A1B8GJL0)
  (2S)-2-[5-amino-1-(5-phospho-beta-D-ribosyl)imidazole-4-carboxamido]succinate = 5-amino-1-(5-phospho-beta-D-ribosyl)imidazole-4-carboxamide + fumarate [RHEA:23920]
  N(6)-(1,2-dicarboxyethyl)-AMP = fumarate + AMP [RHEA:16853]

Sub-pathway: IMP from 5-formamido-1-(5-phospho-D-ribosyl)imidazole-4-carboxamide
Step 1 of 1: IMP cyclohydrolase (EC 3.5.4.10); phosphoribosylaminoimidazolecarboxamide formyltransferase (EC 2.1.2.3). Genes: ADE17 (VE01_08755, A0A1B8GC06)
  IMP + H2O = 5-formamido-1-(5-phospho-D-ribosyl)imidazole-4-carboxamide [RHEA:18445]
  (6R)-10-formyltetrahydrofolate + 5-amino-1-(5-phospho-beta-D-ribosyl)imidazole-4-carboxamide = 5-formamido-1-(5-phospho-D-ribosyl)imidazole-4-carboxamide + (6S)-5,6,7,8-tetrahydrofolate [RHEA:22192]

Not placed at a step:
Other members. Genes: ADE4 (VE01_08241, A0A1B8GDM0), ADE1 (VE01_02571, A0A1B8GTY4)

Pathway: IMP biosynthesis via de novo pathway (purine metabolism) in Pseudogymnoascus verrucosus.
